Virion - Lassa virus and SFTS virus - Talpa occidentalis (Iberian mole)
KEGG pathway tod03273
Organism: Talpa occidentalis (Iberian mole) (Eukaryotes > Animals > Mammals > Eulipotyphla)
Genes are placed on KEGG's reference pathway by orthology. The organism may not use every step.
Class: Genetic Information Processing > Information processing in viruses

Genes
* DAG1 (119260195): dystroglycan 1 [K06265]
* TFRC (119257431): transferrin receptor [K06503]
* LAMP2 (119245927): lysosomal-associated membrane protein 1/2 [K06528]
* LAMP1 (119259708): lysosomal-associated membrane protein 1/2 [K06528]
* 119240351: CD209 antigen-like [K06563]
* NRP2 (119256132): neuropilin 2 [K06819]
* MYH10 (119232611): myosin-10 isoform X2 [K10352]
* MYH11 (119241895): myosin-11 [K10352]
* MYH9 (119247307): myosin-9 [K10352]
* MYH14 (119248678): myosin-14 [K10352]
* PCDH1 (119243340): protocadherin delta 1 [K16498]
* PCDH11X (119246039): protocadherin delta 1 [K16498]
* PCDH9 (119259955): protocadherin delta 1 [K16498]
* PCDH20 (119259967): protocadherin delta 1 [K16498]
* PCDH7 (119261081): protocadherin delta 1 [K16498]
